Lipid metabolism > fatty acid biosynthesis > citrate shuttle > cytosolic NAD-dependent malate dehydrogenase
Saccharum spontaneum, MapMan bin assignment (PLAZA 5.0)

Identifier: 5.1.1.3
Parent bin: Lipid metabolism > fatty acid biosynthesis > citrate shuttle

Genes assigned to this bin (6):
Sspon.01G0019480-1A Sspon.01G0019480-2B Sspon.01G0019480-4D Sspon.01G0043930-1B Sspon.05G0005800-1A Sspon.05G0005800-2D
